Organism: Blastocystis sp. ATCC 50177/Nand II. Proteins placed by automatic annotation (unreviewed entries).

Sub-pathway: dUMP from dCTP (dUTP route)
Step 2 of 2: dUTP diphosphatase (EC 3.6.1.23). Genes: AV274_6396 (A0A196S475)
  dUTP + H2O = dUMP + diphosphate + H(+) [RHEA:10248]

Pathway: dUMP biosynthesis (pyrimidine metabolism) in Blastocystis sp. ATCC 50177/Nand II.
